L-tyrosine biosynthesis in Morganella morganii subsp. morganii KT

Class: Amino-acid biosynthesis. Proteins placed by automatic annotation (unreviewed entries).

Sub-pathway: (4-hydroxyphenyl)pyruvate from prephenate (NAD(+) route)
Step 1 of 1: prephenate dehydrogenase (EC 1.3.1.12); chorismate mutase (EC 5.4.99.5). Genes: MU9_1302 (J7TY02)
  prephenate + NAD(+) = 3-(4-hydroxyphenyl)pyruvate + CO2 + NADH [RHEA:13869]
  chorismate = prephenate [RHEA:13897]
